Organism: Actinobacillus porcitonsillarum. Proteins placed by automatic annotation (unreviewed entries).

Sub-pathway: chorismate from D-erythrose 4-phosphate and phosphoenolpyruvate
Step 1 of 7: 3-deoxy-7-phosphoheptulonate synthase (EC 2.5.1.54). Genes: DDU33_00490 (A0A2U8FGM5), DDU33_08460 (A0A2U8FKJ2)
  D-erythrose 4-phosphate + phosphoenolpyruvate + H2O = 7-phospho-2-dehydro-3-deoxy-D-arabino-heptonate + phosphate [RHEA:14717]
Step 2 of 7: 3-dehydroquinate synthase (EC 4.2.3.4). Genes: aroB (DDU33_06235, A0A2U8FJC2)
  7-phospho-2-dehydro-3-deoxy-D-arabino-heptonate = 3-dehydroquinate + phosphate [RHEA:21968]
Step 3 of 7: 3-dehydroquinate dehydratase (EC 4.2.1.10). Genes: aroQ (DDU33_01455, A0A2U8FGZ1)
  3-dehydroquinate = 3-dehydroshikimate + H2O [RHEA:21096]
Step 4 of 7: shikimate dehydrogenase (NADP(+)) (EC 1.1.1.25). Genes: aroE (DDU33_10810, A0A2U8FM01)
  shikimate + NADP(+) = 3-dehydroshikimate + NADPH + H(+) [RHEA:17737]
Step 5 of 7: shikimate kinase (EC 2.7.1.71). Genes: aroK (DDU33_06230, A0A2U8FJB9)
  shikimate + ATP = 3-phosphoshikimate + ADP + H(+) [RHEA:13121]
Step 6 of 7: 3-phosphoshikimate 1-carboxyvinyltransferase (EC 2.5.1.19). Genes: aroA (DDU33_08525, A0A2U8FKM3)
  3-phosphoshikimate + phosphoenolpyruvate = 5-O-(1-carboxyvinyl)-3-phosphoshikimate + phosphate [RHEA:21256]
Step 7 of 7: chorismate synthase (EC 4.2.3.5). Genes: aroC (DDU33_08720, A0A2U8FKX3)
  5-O-(1-carboxyvinyl)-3-phosphoshikimate = chorismate + phosphate [RHEA:21020]

Pathway: chorismate biosynthesis (metabolic intermediate biosynthesis) in Actinobacillus porcitonsillarum.
